Phospholipid biosynthesis in Candidatus Jettenia caeni

Genome GCA_030583625.1 (Planctomycetota); 4 of 8 orthologous groups present.

- PlsC, 1-acyl-sn-glycerol-3-phosphate acyltransferase (COG0204; EC 2.3.1.51): QY317_00010 (WKZ15689.1, 188 aa), QY317_10730 (WKZ14379.1, 241 aa), QY317_12735 (WKZ14762.1, 225 aa), QY317_17485 (WKZ15678.1, 244 aa)
- Cls, Phosphatidylserine/phosphatidylglycerophosphate/cardiolipin synthase (COG1502; EC 2.7.8.8): QY317_05735 (WKZ16809.1, 471 aa), QY317_07700 (WKZ17189.1, 183 aa), QY317_16610 (WKZ15517.1, 151 aa)
- Psd, Phosphatidylserine decarboxylase (COG0688; EC 4.1.1.65): QY317_14760 (WKZ15153.1, 224 aa)
- PgsA, Phosphatidylglycerophosphate synthase (COG0558; EC 2.7.8.5): QY317_03225 (WKZ16318.1, 182 aa), QY317_13170 (WKZ14843.1, 191 aa)
Not found in this genome: PlsB (COG2937), CdsA (COG0575), PgpA (COG1267), PgpB (COG0671)
